Pantothenate/CoA biosynthesis in Candidatus Symbiobacter mobilis CR

Genome GCF_000477435.1 (Betaproteobacteria); 5 of 13 orthologous groups present.

- PanB, Ketopantoate hydroxymethyltransferase (COG0413; EC 2.1.2.11): CENROD_RS08635 (WP_022774639.1, 293 aa)
  (6R)-5,10-methylene-5,6,7,8-tetrahydrofolate + 3-methyl-2-oxobutanoate + H2O = 2-dehydropantoate + (6S)-5,6,7,8-tetrahydrofolate
- PanC, Pantothenate synthetase (pantoate--beta-alanine ligase, AMP-forming) (COG0414; EC 6.3.2.1): CENROD_RS08630 (WP_022774638.1, 292 aa)
  (R)-pantoate + beta-alanine + ATP = (R)-pantothenate + AMP + diphosphate + H(+)
- CoaBC, Phosphopantothenoylcysteine synthetase (COG0452; EC 4.1.1.36;EC 6.3.2.5): CENROD_RS01160 (WP_041193169.1, 419 aa)
  N-[(R)-4-phosphopantothenoyl]-L-cysteine + H(+) = (R)-4'-phosphopantetheine + CO2; (R)-4'-phosphopantothenate + L-cysteine + CTP = N-[(R)-4-phosphopantothenoyl]-L-cysteine + CMP + diphosphate + H(+)
- CoaD, Phosphopantetheine adenylyltransferase (COG0669; EC 2.7.7.3): CENROD_RS01245 (WP_022771241.1, 168 aa)
  (R)-4'-phosphopantetheine + ATP + H(+) = 3'-dephospho-CoA + diphosphate
- CoaE, Dephospho-CoA kinase (COG0237; EC 2.7.1.24): CENROD_RS04760 (WP_022771972.1, 220 aa)
  3'-dephospho-CoA + ATP = ADP + CoA + H(+)
Not found in this genome: PanE (COG1893), PanD (COG0853), GadA (COG0076), aPPS (COG1701), CoaA (COG1072), PanK (COG5146), PoK (COG1829), CAB4 (COG1019)
